DNA damage response > DNA damage sensing and signalling > DNA damage checkpoint activation > ATR-ATRIP DNA damage sensor complex > kinase component ATR
Chlamydomonas reinhardtii, MapMan bin assignment (PLAZA 5.0)

Identifier: 14.1.3.1.1
Parent bin: DNA damage response > DNA damage sensing and signalling > DNA damage checkpoint activation > ATR-ATRIP DNA damage sensor complex

Genes assigned to this bin (1):
- CHLRE_10g467200v5 (uncharacterized protein)
